# Protein biosynthesis > translation initiation > Pre-Initiation Complex (PIC) module > eIF2 Met-tRNA binding factor activity > eIF2 Met-tRNA binding factor complex > component eIF2-gamma

Organism: Arabidopsis thaliana
Source: MapMan bin assignment (MapMan store resource 532)

Genes assigned to this bin (3):
- EIF2 GAMMA (eukaryotic translation initiation factor 2 gamma subunit)
- AT2G18720 (Translation elongation factor EF1A/initiation factor IF2gamma family protein)
- AT4G18330 (Translation elongation factor EF1A/initiation factor IF2gamma family protein)

Identifier: 17.3.1.2.1.3
Parent bin: Protein biosynthesis > translation initiation > Pre-Initiation Complex (PIC) module > eIF2 Met-tRNA binding factor activity > eIF2 Met-tRNA binding factor complex
